A KEGG organism pathway
Organism: Raoultibacter timonensis (Prokaryotes > Bacteria > Actinomycetota > Raoultibacter)
Genes are placed on KEGG's reference pathway by orthology. The organism may not use every step.

[Genes]
- CE91St31_00110: hypothetical protein [K02342; EC 2.7.7.7]
- CE91St31_11560: DNA-directed DNA polymerase [K02337; EC 2.7.7.7]
- CE91St31_07310: hypothetical protein [K02343; EC 2.7.7.7]
- holB (CE91St31_12390): DNA polymerase III subunit delta' [K02341; EC 2.7.7.7]
- CE91St31_17700: hypothetical protein [K02340; EC 2.7.7.7]
- CE91St31_32940: DNA polymerase III subunit beta [K02338; EC 2.7.7.7]
- dnaB (CE91St31_32700): replicative DNA helicase [K02314; EC 5.6.2.3]
- dnaG (CE91St31_18200): DNA primase [K02316; EC 2.7.7.101]
- CE91St31_02080: hypothetical protein [K03111]
- CE91St31_32730: hypothetical protein [K03111]
- CE91St31_15470: hypothetical protein [K22316; EC 3.1.26.4, 3.1.3.73]
- rnhB (CE91St31_16030): ribonuclease HII [K03470; EC 3.1.26.4]
- polA (CE91St31_13560): DNA polymerase [K02335; EC 2.7.7.7]
- ligA (CE91St31_10560): DNA ligase [K01972; EC 6.5.1.2]

This pathway is DNA replication - Raoultibacter timonensis.
KEGG pathway rts03030
Class: Genetic Information Processing > Replication and repair
